A KEGG organism pathway
Organism: Cellulomonas xiejunii (Prokaryotes > Bacteria > Actinomycetota > Cellulomonas)
The steps and any description are KEGG's general ones. This genome's genes are matched to them by orthology.

Reactions
* D-Glucose 1-phosphate => dTDP-glucose. dTTP + D-Glucose 1-phosphate <=> Diphosphate + dTDP-glucose (R02328, EC 2.7.7.24). Catalysed by glucose-1-phosphate thymidylyltransferase: rfbA (NP048_11850).
* dTDP-glucose => dTDP-4-oxo-6-deoxy-D-glucose. dTDP-glucose <=> dTDP-4-oxo-6-deoxy-D-glucose + H2O (R06513, EC 4.2.1.46). Catalysed by dTDP-glucose 4,6-dehydratase: rfbB (NP048_12050).

Compounds on the reference map, across all species
D-Glucose 1-phosphate; dTDP-glucose; dTDP-4-amino-4,6-dideoxy-D-glucose; Acarbose; dTDP-4-oxo-6-deoxy-D-glucose; Validamycin A; 2-epi-5-epi-Valiolone; 2-epi-5-epi-Valiolone 7-phosphate; 5-epi-Valiolone 7-phosphate; 5-epi-Valiolone; 2-Keto-5-epi-valiolone; Valienone; Valienone 7-phosphate; Salbostatin; Cetoniacytone A; Validoxylamine A; alpha-D-Sedoheptulopyranose 7-phosphate; Acarbose 7IV-phosphate; 5-epi-Valiolol 7-phosphate; 1-epi-Valienol 7-phosphate; 1,7-Diphospho-1-epi-valienol; NDP-1-epi-valienol 7-phosphate; dTDP-acarviose-7-phosphate; 1-epi-Valienol 1-phosphate; NDP-1-epi-valienol; Salbostatin 6'-phosphate; Validamine 7-phosphate; Validone 7-phosphate; Validoxylamine A 7'-phosphate; 2-Amino-5-epi-valiolone; 2-Aminovalienone; Cetoniacytone B; Validamycin B; Valienol 1-phosphate; GDP-valienol; Valienol 7-phosphate

The pathway described above: Acarbose and validamycin biosynthesis - Cellulomonas xiejunii
KEGG pathway cxie00525
Class: Metabolism > Biosynthesis of other secondary metabolites

Related pathways
* Pentose phosphate pathway; Amino sugar and nucleotide sugar metabolism
